LPS O-antigen biosynthesis in Thiomicrospira cyclica ALM1

Class: Bacterial outer membrane biogenesis. Proteins placed by automatic annotation (unreviewed entries).

Member: dTDP-4-dehydrorhamnose reductase (EC 1.1.1.133). Genes: Thicy_0977 (F6DD08)
  dTDP-beta-L-rhamnose + NADP(+) = dTDP-4-dehydro-beta-L-rhamnose + NADPH + H(+) [RHEA:21796]
